Riboflavin biosynthesis in Candidatus Chlamydia sanziniae

Class: Cofactor biosynthesis. Proteins placed by automatic annotation (unreviewed entries).

Sub-pathway: 2-hydroxy-3-oxobutyl phosphate from D-ribulose 5-phosphate
Step 1 of 1: 3,4-dihydroxy-2-butanone-4-phosphate synthase (EC 4.1.99.12); GTP cyclohydrolase II (EC 3.5.4.25). Genes: ribBA (Cs308_0497, A0A1A9HUJ6)
  D-ribulose 5-phosphate = (2S)-2-hydroxy-3-oxobutyl phosphate + formate + H(+) [RHEA:18457]
  GTP + 4 H2O = 2,5-diamino-6-hydroxy-4-(5-phosphoribosylamino)-pyrimidine + formate + 2 phosphate + 3 H(+) [RHEA:23704]

Sub-pathway: 5-amino-6-(D-ribitylamino)uracil from GTP
Step 2 of 4: diaminohydroxyphosphoribosylaminopyrimidine deaminase (EC 3.5.4.26); 5-amino-6-(5-phosphoribosylamino)uracil reductase (EC 1.1.1.193). Genes: Cs308_0496 (A0A1A9HVE5)
  2,5-diamino-6-hydroxy-4-(5-phosphoribosylamino)-pyrimidine + H2O + H(+) = 5-amino-6-(5-phospho-D-ribosylamino)uracil + NH4(+) [RHEA:21868]
  5-amino-6-(5-phospho-D-ribitylamino)uracil + NADP(+) = 5-amino-6-(5-phospho-D-ribosylamino)uracil + NADPH + H(+) [RHEA:17845]

Sub-pathway: riboflavin from 2-hydroxy-3-oxobutyl phosphate and 5-amino-6-(D-ribitylamino)uracil
Step 1 of 2: 6,7-dimethyl-8-ribityllumazine synthase (EC 2.5.1.78). Genes: ribH (Cs308_0498, A0A1A9HUK6)
  (2S)-2-hydroxy-3-oxobutyl phosphate + 5-amino-6-(D-ribitylamino)uracil = 6,7-dimethyl-8-(1-D-ribityl)lumazine + phosphate + 2 H2O + H(+) [RHEA:26152]
